Purine synthesis in Helicobacter cinaedi CCUG 18818
Subsystem of AGORA2 Helicobacter cinaedi CCUG 18818, a genome-scale metabolic model of Helicobacter cinaedi CCUG 18818, version 2.01. It holds 11 reactions and 11 genes.
Reactions are grouped by the subsystem they have in other AGORA2 strains.

- N6-(1,2-Dicarboxyethyl)-AMP ⇌ AMP + Fumarate in the cytoplasm. adenylsuccinate lyase (EC 4.3.2.2), encoded by 537971.5.peg.1769.
- (S)-2-[5-Amino-1-(5-phospho-D-ribosyl)imidazole-4-carboxamido]succinate ⇌ 5-Amino-1-(5-Phospho-D-ribosyl)imidazole-4-carboxamide + Fumarate in the cytoplasm. adenylosuccinate lyase (EC 4.3.2.2), encoded by 537971.5.peg.1769.
- 10-Formyltetrahydrofolate + 5-Amino-1-(5-Phospho-D-ribosyl)imidazole-4-carboxamide ⇌ 5-Formamido-1-(5-phospho-D-ribosyl)imidazole-4-carboxamide + 5,6,7,8-Tetrahydrofolate in the cytoplasm. Phosphoribosylaminoimidazolecarboxamide Formyltransferase (EC 2.1.2.3), encoded by 537971.5.535_12.peg.
- H2O + IMP ⇌ 5-Formamido-1-(5-phospho-D-ribosyl)imidazole-4-carboxamide in the cytoplasm. IMP Cyclohydrolase (EC 2.1.2.3, 3.5.4.10), encoded by 537971.5.535_12.peg.
- L-glutamine + H2O + 5-Phospho-alpha-D-ribose 1-diphosphate → L-glutamate + Diphosphate + 5-Phospho-beta-D-ribosylamine in the cytoplasm. Glutamine Phosphoribosyldiphosphate Amidotransferase (EC 2.4.2.14), encoded by 537971.5.541.peg.
- ATP + Glycine + 5-Phospho-beta-D-ribosylamine → ADP + N1-(5-Phospho-D-ribosyl)glycinamide + H+ + phosphate in the cytoplasm. phosphoribosylglycinamide synthetase (EC 6.3.4.13), encoded by 537971.5.1916.peg.
- 10-Formyltetrahydrofolate + N1-(5-Phospho-D-ribosyl)glycinamide → N2-Formyl-N1-(5-phospho-D-ribosyl)glycinamide + H+ + 5,6,7,8-Tetrahydrofolate in the cytoplasm. phosphoribosylglycinamide formyltransferase, irreversible (EC 2.1.2.2), encoded by 537971.5.528_3.peg.
- ATP + N2-Formyl-N1-(5-phospho-D-ribosyl)glycinamide + L-glutamine + H2O → ADP + 2-(Formamido)-N1-(5-phospho-D-ribosyl)acetamidine + L-glutamate + H+ + phosphate in the cytoplasm. Phosphoribosylformylglycinamidine Synthase (EC 6.3.5.3), encoded by 537971.5.1231_5.peg or 537971.5.1426_6.peg or 537971.5.1427_7.peg.
- ATP + 2-(Formamido)-N1-(5-phospho-D-ribosyl)acetamidine → ADP + 5-amino-1-(5-phospho-D-ribosyl)imidazole + 2 H+ + phosphate in the cytoplasm. phosphoribosylaminoimidazole synthase (EC 6.3.3.1), encoded by 537971.5.240_8.peg.
- 5-amino-1-(5-phospho-D-ribosyl)imidazole + ATP + Bicarbonate → 5-amino-1-(5-phospho-D-ribosyl)imidazole-4-carboxylate + ADP + H+ + phosphate in the cytoplasm. Phosphoribosylaminoimidazole carboxylase (EC 4.1.1.21), encoded by 537971.5.1830_22.peg.
- 5-amino-1-(5-phospho-D-ribosyl)imidazole-4-carboxylate + L-aspartate + ATP → (S)-2-[5-Amino-1-(5-phospho-D-ribosyl)imidazole-4-carboxamido]succinate + ADP + H+ + phosphate in the cytoplasm. phosphoribosylaminoimidazolesuccinocarboxamide synthase (EC 6.3.2.6), encoded by 537971.5.1428_10.peg.

Genes: 537971.5.peg.1769, 537971.5.535_12.peg, 537971.5.1830_22.peg, 537971.5.528_3.peg, 537971.5.541.peg, 537971.5.1916.peg, 537971.5.240_8.peg, 537971.5.1428_10.peg, 537971.5.1231_5.peg, 537971.5.1426_6.peg, 537971.5.1427_7.peg